One subsystem of AGORA2 Escherichia coli ERR2221222, a genome-scale metabolic model of Escherichia coli ERR2221222, version 2.01: 9 reactions and 8 genes.

reaction | equation | compartment | EC | gene rule | PMID
Ferrochelatase, Cytosol | Fe2+ + Protoporphyrin => 2 H+ + Protoheme | cytosol | - | ERR2221222.contigs.RAST.CDS.2399 | -
Heme O synthase | Farnesyl diphosphate + H2O + Protoheme => Heme O + Diphosphate | cytosol | 2.5.1.- | ERR2221222.contigs.RAST.CDS.2349 | -
glutamate-1-semialdehyde aminotransferase | L-Glutamate 1-semialdehyde <=> 5-Amino-4-oxopentanoate | cytosol | 5.4.3.8 | ERR2221222.contigs.RAST.CDS.3809 | -
Porphobilinogen Synthase | 2 5-Amino-4-oxopentanoate => 2 H2O + H+ + Porphobilinogen | cytosol | 4.2.1.24 | ERR2221222.contigs.RAST.CDS.2290 | -
Hydroxymethylbilane Synthase | H2O + 4 Porphobilinogen => Hydroxymethylbilane + 4 Ammonium | cytosol | 2.5.1.61, 4.3.1.8 | ERR2221222.contigs.RAST.CDS.979 | -
Uroporphyrinogen-Iii Synthase | Hydroxymethylbilane => H2O + Uroporphyrinogen III | cytosol | 4.2.1.75 | ERR2221222.contigs.RAST.CDS.978 | -
Uroporphyrinogen Decarboxylase (Uroporphyrinogen Iii) | 4 H+ + Uroporphyrinogen III => 4 CO2 + Coproporphyrinogen III | cytosol | 4.1.1.37 | ERR2221222.contigs.RAST.CDS.299 | -
Coproporphyrinogen Oxidase (O2 Required) | Coproporphyrinogen III + 2 H+ + O2 => 2 CO2 + 2 H2O + Protoporphyrinogen IX | cytosol | 1.3.3.3 | ERR2221222.contigs.RAST.CDS.2181 | -
uroporphyrinogen decarboxylase (uroporphyrinogen I) | UroporphyrinogenI + 4 H+ => 4 CO2 + Coproporphyrinogen I | cytosol | 4.1.1.37 | ERR2221222.contigs.RAST.CDS.299 | -

Genes: ERR2221222.contigs.RAST.CDS.2181, ERR2221222.contigs.RAST.CDS.2399, ERR2221222.contigs.RAST.CDS.3809, ERR2221222.contigs.RAST.CDS.2349, ERR2221222.contigs.RAST.CDS.979, ERR2221222.contigs.RAST.CDS.2290, ERR2221222.contigs.RAST.CDS.978, ERR2221222.contigs.RAST.CDS.299

Subsystem: Heme synthesis